EMBL GEMs Marinobacter daepoensis DSM 16072, a genome-scale metabolic model of Marinobacter daepoensis DSM 16072: subsystems with one or two reactions
The model file names no subsystems; reactions are grouped by the subsystem or pathway that their identifiers have in BiGG, VMH, KEGG or MetaCyc, so a group may be only a fragment of its pathway.

Benzoate degradation
- CoA + 3-Oxoadipyl-CoA => Acetyl-CoA + Succinyl-CoA in the cytosol. 3-oxoadipyl-CoA thiolase (EC 2.3.1.174), encoded by WP_029652422.1 or WP_029654243.1.

Aminosugars metabolism
- N-Acetyl-D-glucosamine 6-phosphate <=> N-Acetyl-D-glucosamine 1-phosphate in the cytosol. Phosphoacetylglucosamine mutase (EC 5.4.2.3), no gene assigned.

Propanoate metabolism
- ATP + CoA + Propionate (n-C3:0) => AMP + Propanoyl-CoA + Diphosphate in the cytosol. Acetyl-CoA synthase (propionate) (EC 6.2.1.17), encoded by WP_029653812.1.
- CoA + NAD+ + (S)-Methylmalonate semialdehyde => CO2 + NADH + Propanoyl-CoA in the cytosol. (S)-Methylmalonate semialdehyde:NAD+ oxidoreductase (CoA-propanoylating) (EC 1.2.1.27), encoded by WP_029652265.1.

Nucleotides and nucleic acids
- ATP + Deoxycytidine => ADP + DCMP + H+ in the cytosol. Deoxycytidine kinase (EC 2.7.1.145, 2.7.1.213, 2.7.1.74), no gene assigned.

IMP Biosynthesis
- 5-amino-1-(5-phospho-D-ribosyl)imidazole + CO2 <=> 5-amino-1-(5-phospho-D-ribosyl)imidazole-4-carboxylate + H+ in the cytosol. Phosphoribosylaminoimidazole carboxylase (EC 4.1.1.21), encoded by WP_029654064.1 and WP_029654065.1.

Sulfur metabolism
- Adenosine 5'-phosphosulfate + Reduced thioredoxin => AMP + 2 H+ + Sulfite + Oxidized thioredoxin in the cytosol. Adenosine 5'-phosphosulfate reductase; (EC 1.8.4.10), encoded by WP_029653354.1.
- 3 H2O + 3 NADP+ + Methanethiol <=> 4 H+ + Methanesulfonate + 3 NADPH in the cytosol. Metanesulfonate reductase  NADPH2 (EC 1.8.2.2), no gene assigned.

Glycine, serine and threonine metabolism
- Betaine aldehyde + H2O + NAD+ => Glycine betaine + 2 H+ + NADH in the cytosol. Betaine-aldehyde dehydrogenase (EC 1.2.1.8), encoded by WP_029655030.1.
- L-Serine => H+ + Pyruvate + Ammonia in the cytosol. SER AL (EC 4.3.1.19), encoded by WP_029654759.1.

Alternate Carbon and Nitrogen source, Amines and Polyamines Metabolism
- Betaine aldehyde + H2O + NADP+ => Glycine betaine + 2 H+ + NADPH in the cytosol. Betaine-aldehyde dehydrogenase (EC 1.2.1.8), encoded by WP_029655030.1.

Starch and sucrose metabolism
- ATP + H2O + Cellobiose => ADP + D-Glucose 6-phosphate + D-Glucose + H+ in the cytosol. Beta-glucoside kinase, no gene assigned.

Butanoate metabolism
- NAD+ + R R 2 3 Butanediol <=> H+ + NADH + R Acetoin in the cytosol. R R  butanediol dehydrogenase (EC 1.1.1.4), encoded by WP_029655607.1.
- CO2 + H2O <=> H+ + Bicarbonate in the cytosol. HCO3 equilibration reaction (EC 4.2.1.1), encoded by WP_029652832.1 (can also be spontaneous).

Other Amino Acid Metabolism
- Choline + NAD+ => Betaine aldehyde + H+ + NADH in the cytosol. Choline dehydrogenase (EC 1.1.1.1), encoded by WP_029654644.1.
- L-Alanine + Reduced glutathione => Cys-Gly + 5 L Glutamyl L alanine in the cytosol. G glutamyltransferase (EC 2.3.2.2), encoded by WP_029653765.1.

Other function
- Choline + FAD => Betaine aldehyde + FADH2 in the cytosol. Choline dehydrogenase  FAD dependent (EC 1.1.99.1), encoded by WP_029653736.1.

Pyrimidine metabolism
- CTP + H+ + H2O => Ammonium + UTP in the cytosol. DCTP deaminase (EC 3.5.4.13), encoded by WP_011784457.1.
- ITP + Uridine => H+ + IDP + UMP in the cytosol. Uridine kinase (ITP:Uridine) (EC 2.7.1.48), no gene assigned.

Fatty Acid Metabolism
- H+ + NADPH + O2 + Palmitoyl-CoA (n-C16:0CoA) => 2 H2O + Hexadecenoyl-CoA (n-C16:1CoA) + NADP+ in the cytosol. Palmitoyl CoA desaturase  n C160CoA   n C161CoA (EC 1.14.19.1), encoded by WP_029652522.1.

Phenylacetyl-CoA pathway
- CoA + 2 H2O + 1,2-Dihydroxy-1,2-dihydrophenylacetyl-CoA => (3S)-3-Hydroxyadipyl-CoA + Acetyl-CoA + H+ + H2 in the cytosol. 1,2-Dihydroxy-1,2-dihydrophenylacetyl-CoA Hydratase/Isomerase/Ketothiolase complex, encoded by WP_029653342.1 and WP_029654243.1 and WP_029654332.1.

Riboflavin metabolism
- GTP + 3 H2O => Formate + 2 H+ + Diphosphate + 2 5 Diamino 6 hydroxy 4 5 phosphoribosylamino pyrimidine in the cytosol. GTP cyclohydrolase II, encoded by WP_029652966.1 or WP_029655025.1 or WP_029655232.1.
- H+ + H2O + 2 5 Diamino 6 hydroxy 4 5 phosphoribosylamino pyrimidine => 5-Amino-6-(5'-phosphoribosylamino)uracil + Ammonium in the cytosol. Diaminohydroxyphosphoribosylaminopyrimidine deaminase, encoded by WP_029655233.1.

Methane metabolism
- Formate + NAD+ => CO2 + NADH in the cytosol. Formate dehydrogenase (EC 1.2.1.2), encoded by WP_029654312.1 and WP_029654313.1 and WP_051146625.1.

Central Metabolism
- FAD + Glycerol 3-phosphate => Dihydroxyacetone phosphate + FADH2 in the cytosol. Glycerol-3-phosphate dehydrogenase (FAD) (EC 1.1.99.5), encoded by WP_029653552.1 or WP_051146602.1.
- Acetoacetate + Succinyl-CoA => Acetoacetyl-CoA + Succinate in the cytosol. 3-oxoacid CoA-transferase (Succinyl-CoA: acetoacetate) (EC 2.8.3.5), encoded by WP_029653080.1.

Membrane Metabolism
- 5 L Glutamyl L alanine => L-Alanine + 5-Oxoproline in the cytosol. GGLUCT2, no gene assigned.

Galactose metabolism
- H2O + Tryptophanyl-beta-D-glucuronide => D-Glucuronate + H+ + L-Tryptophan in the cytosol. Beta-glucuronidase (tryptophanyl), no gene assigned.
- L-Tryptophan + UDP-D-glucuronate <=> UDP + Tryptophanyl-beta-D-glucuronide in the cytosol. Glucuronosyltransferase (tryptophanyl), no gene assigned.

Glycerolipid metabolism
- D-Glyceraldehyde + H2O + NAD+ => (R)-Glycerate + 2 H+ + NADH in the cytosol. D-Glyceraldehyde dehydrogenase (EC 1.2.1.3), encoded by WP_029652398.1 or WP_029655030.1.

Glyoxylate Metabolism
- ATP + (R)-Glycerate => 3-Phospho-D-glycerate + ADP + H+ in the cytosol. Glycerate kinase (EC 2.7.1.31), encoded by WP_029652239.1.

Glutathione metabolism
- 2 Reduced glutathione + Hydrogen peroxide => Oxidized glutathione + 2 H2O in the cytosol. Glutathione peridoxase (EC 1.11.1.9), encoded by WP_029653853.1.
- ATP + 2 H2O + 5-Oxoproline => ADP + L-Glutamate + H+ + Phosphate in the cytosol. 5-Oxoproline amidohydrolase (ATP-hydrolysing) (ir) (EC 3.5.2.9), no gene assigned.

Terpenoid backbone biosynthesis
- Hydroxymethylglutaryl CoA => Acetoacetate + Acetyl-CoA in the cytosol. Hydroxymethylglutaryl-CoA lyase (EC 4.1.3.4), encoded by WP_029655509.1.

Channel-type facilitator
- Potassium [cytosol] + H+ [extracellular space] => H+ [cytosol] + Potassium [extracellular space]. Potassium transport out via proton antiport, encoded by WP_029652711.1 or WP_029652712.1 or WP_029652715.1 or WP_029652716.1 or WP_029652717.1.

Fructose and mannose metabolism
- GTP + H+ + D-Mannose 1-phosphate => GDP-D-mannose + Diphosphate in the cytosol. Mannose 1 phosphate guanylyltransferase (EC 2.7.7.13), encoded by WP_029654690.1.

Nucleotide Metabolism
- H+ + H2O + 5-Methylcytosine <=> Ammonium + Thymine in the cytosol. 5-Methylcytosine aminohydrolase (EC 3.5.4.1), encoded by WP_029653804.1.

Polyprenyl Metabolism
- 2-C-methyl-D-erythritol 2,4-cyclodiphosphate + H+ => 1-hydroxy-2-methyl-2-(E)-butenyl 4-diphosphate + H2O in the cytosol. 2C-methyl-D-erythritol 2,4 cyclodiphosphate dehydratase, encoded by WP_029653668.1.

Photosynthesis
- H+ + NADPH + 0.5 O2 => H2O + NADP+ in the cytosol. Mehler reaction (EC 1.6.3.2), encoded by WP_029655029.1.

Inositol phosphate metabolism
- D-Glucose 6-phosphate => 1D-myo-Inositol 1-phosphate in the cytosol. Myo Inositol 1 phosphate synthase (EC 5.5.1.4), no gene assigned.

Sugar Metabolism
- Maltoheptaose => Maltooligosyltrehalose in the cytosol. MOTS, no gene assigned.
- H2O + Maltooligosyltrehalose => Maltopentaose + Trehalose in the cytosol. MOTH, no gene assigned.

Other
- H+ + Ammonia <=> Ammonium in the cytosol. Ammomnium proton dissociation, spontaneous (no gene).

Biomass and maintenance functions
- ATP + H2O => ADP + H+ + Phosphate in the cytosol. Nucleoside-triphosphatase (ATP) (EC 3.6.4.9), encoded by WP_029652304.1 or WP_029652786.1 or WP_036192943.1.
- ATP + H2O => ADP + H+ + Phosphate in the cytosol. ATP maintenance requirement (EC 3.6.1.15, 3.6.1.3, 3.6.1.5), spontaneous (no gene).

Amino Acid Metabolism
- N2-Acetyl-L-ornithine + L-Glutamate <=> N-Acetyl-L-glutamate + Ornithine in the cytosol. Ornithine transacetylase (EC 2.3.1.35), encoded by WP_029652963.1.
- L-Homoserine + O-Phospho-L-serine => O-Phospho-L-homoserine + L-Serine in the cytosol. Phosphoserine:homoserine phosphotransferase, encoded by WP_029655156.1.

Aromatic Acid Breakdown
- Phenylacetic acid [extracellular space] <=> Phenylacetic acid [periplasm]. Phenylacetic acid transport via outer membrane porin, encoded by WP_029654718.1 or WP_051146617.1.

Gluconeogenesis
- H+ + Pyruvate + Lipoamide => CO2 + S-Acetyldihydrolipoamide in the cytosol. Pyruvate dehydrogenase (lipoamide) (EC 1.2.4.1), encoded by WP_029652337.1.
- CoA + S-Acetyldihydrolipoamide <=> Acetyl-CoA + Dihydrolipoamide in the cytosol. Pyruvate dehydrogenase (dihydrolipoamide) reversible (EC 2.3.1.12), encoded by WP_029652338.1.

Phenylalanine metabolism
- H2 + O2 + Phenylacetyl-CoA => 1,2-Dihydroxy-1,2-dihydrophenylacetyl-CoA in the cytosol. Phenylacetyl-CoA oxygenase/reductase, no gene assigned.

Respiration
- ATP + Diphosphate => ADP + Inorganic triphosphate in the cytosol. Polyphosphate kinase, encoded by WP_029654566.1 or WP_029654640.1.
- ATP + Phosphate => ADP + Diphosphate in the cytosol. Polyphosphate kinase, encoded by WP_029654566.1.

Vitamin B6 metabolism
- O2 + Pyridoxine => Hydrogen peroxide + Pyridoxal in the cytosol. Pyridoxine oxidase (EC 1.4.3.5), encoded by WP_029652789.1 or WP_029654156.1.

Pyridoxine Metabolism
- 2 Hydrogen peroxide + Pyridoxamine => 2 H2O + Ammonium + 0.5 O2 + Pyridoxal in the cytosol. Pyridoxal oxidase (EC 1.4.3.5), encoded by WP_029654156.1.

Alternate Carbon source
- H2O + Raffinose => D-Fructose + Melibiose in the periplasm. Raffinose hydrolase (EC 3.2.1.26), no gene assigned.

Glycogen and sucrose metabolism
- D-Fructose 6-phosphate + UDPglucose => H+ + Sucrose 6-phosphate + UDP in the cytosol. Sucrose phosphate synthase (EC 2.4.1.14), encoded by WP_029653302.1.

Oxidoreduction of electron transfer metabolites
- H+ + NADPH + Succinyl-CoA <=> CoA + NADP+ + Succinic semialdehyde in the cytosol. Succinyl-coA reductase (NADPH) (EC 1.2.1.76), encoded by WP_029655035.1.

SUCC transport
- ATP [cytosol] + H2O [cytosol] + Succinate [extracellular space] => ADP [cytosol] + H+ [cytosol] + Phosphate [cytosol] + Succinate [cytosol]. Succinate transport via ABC system, encoded by WP_051146661.1.

Lipopolysaccharide biosynthesis
- DTDP-L-rhamnose + NADP+ <=> DTDP-4-dehydro-6-deoxy-L-mannose + H+ + NADPH in the cytosol. DTDP-4-dehydrorhamnose reductase (EC 1.1.1.133), encoded by WP_029653015.1.

Cofactor and Prosthetic Group Metabolism
- Hydrogen peroxide + Reduced thioredoxin => 2 H2O + Oxidized thioredoxin in the cytosol. Hydrogen peroxide reductase (thioredoxin) (EC 1.11.1.16), encoded by (WP_022987533.1 and WP_029653783.1) or (WP_029652335.1 and WP_029653783.1).

Thiamine metabolism
- H2O + Thiamin => 4-Amino-5-hydroxymethyl-2-methylpyrimidine + 4-Methyl-5-(2-hydroxyethyl)-thiazole + H+ in the cytosol. Thiaminase (EC 3.5.99.2), no gene assigned.

Tryptophan metabolism
- 2-Oxoglutarate + L-Tryptophan <=> L-Glutamate + Indolepyruvate in the cytosol. Tryptophan transaminase (EC 2.6.1.27), encoded by WP_029653153.1 or WP_029653511.1 or WP_029654287.1 or WP_029655480.1.

UREA CYCLE
- 2 H+ + H2O + Urea => CO2 + 2 Ammonium in the cytosol. Urease (EC 3.5.1.5), encoded by WP_022992779.1 and WP_029652591.1 and WP_029652592.1.

Transport, ABC system
- ATP [cytosol] + H2O [cytosol] + Urea [periplasm] => ADP [cytosol] + H+ [cytosol] + Phosphate [cytosol] + Urea [cytosol]. Urea transport via ABC system (periplasm), encoded by WP_011786439.1 and WP_029652584.1 and WP_029652585.1 and WP_029652586.1 and WP_084694169.1.